# Tryptophan metabolism - Epargyreus clarus
KEGG pathway eclr00380
Organism: Epargyreus clarus (Eukaryotes > Animals > Insects > Lepidoptera)
The steps and any description are KEGG's general ones. This genome's genes are matched to them by orthology.
Only part of this genome's gene assignments is listed here.
Class: Metabolism > Amino acid metabolism

[Melatonin biosynthesis, animals, tryptophan => serotonin => melatonin (module M00037, partly present)]
1. L-Tryptophan => 5-Hydroxy-L-tryptophan. Tetrahydrobiopterin + L-Tryptophan + Oxygen <=> 5-Hydroxy-L-tryptophan + Dihydrobiopterin + H2O (R01814, EC 1.14.16.4). Catalysed by tryptophan 5-monooxygenase: Trhn (140743351).
2. 5-Hydroxy-L-tryptophan => Serotonin. 5-Hydroxy-L-tryptophan <=> Serotonin + CO2 (R02701, EC 4.1.1.28). Catalysed by aromatic-L-amino-acid/L-tryptophan decarboxylase: 140747946.
3. Serotonin => N-Acetylserotonin. Reaction R02911.
4. N-Acetylserotonin => Melatonin. Reaction R03130.

[Further reactions]
  L-Tryptophan => L-Formylkynurenine. L-Tryptophan + Oxygen <=> L-Formylkynurenine (R00678, EC 1.13.11.11). Catalysed by tryptophan 2,3-dioxygenase: vermilion (140754377).
  3-Hydroxy-L-kynurenine => 3-Hydroxyanthranilate. 3-Hydroxy-L-kynurenine + H2O <=> 3-Hydroxyanthranilate + L-Alanine (R02668, EC 3.7.1.3). Catalysed by kynureninase: Kynu (140749090).
  L-Tryptophan => Tryptamine. L-Tryptophan <=> Tryptamine + CO2 (R00685, EC 4.1.1.105, 4.1.1.28). Catalysed by aromatic-L-amino-acid/L-tryptophan decarboxylase: 140747946.
  3-Hydroxyanthranilate => Cinnavalininate. 2 3-Hydroxyanthranilate + 4 Oxygen <=> Cinnavalininate + 2 Superoxide + 2 Hydrogen peroxide + 2 H+ (R02670, EC 1.11.1.6). Catalysed by catalase: Cat (140743212).
  Indole-3-acetaldehyde => Indole-3-acetate. Indole-3-acetaldehyde + NAD+ + H2O <=> Indole-3-acetate + NADH + H+ (R02678, EC 1.2.1.3). Catalysed by aldehyde dehydrogenase family 7 member A1: Aldh7A1 (140752996).
  L-Formylkynurenine => Formylanthranilate. L-Formylkynurenine + H2O <=> Formylanthranilate + L-Alanine (R03936, EC 3.7.1.3). Catalysed by kynureninase: Kynu.
  L-Kynurenine => Anthranilate. L-Kynurenine + H2O <=> Anthranilate + L-Alanine (R00987, EC 3.7.1.3). Catalysed by kynureninase: Kynu.
  L-Kynurenine => 4-(2-Aminophenyl)-2,4-dioxobutanoate. L-Kynurenine + 2-Oxoglutarate <=> 4-(2-Aminophenyl)-2,4-dioxobutanoate + L-Glutamate (R01956, EC 2.6.1.7). Catalysed by kynurenine---oxoglutarate transaminase / cysteine-S-conjugate beta-lyase / glutamine---phenylpyruvate transaminase: Kyat (140746965); kynurenine/2-aminoadipate aminotransferase: 140755224.
  3-Hydroxy-L-kynurenine => 4-(2-Amino-3-hydroxyphenyl)-2,4-dioxobutanoate. 3-Hydroxy-L-kynurenine + 2-Oxoglutarate <=> 4-(2-Amino-3-hydroxyphenyl)-2,4-dioxobutanoate + L-Glutamate (R04171, EC 2.6.1.7). Catalysed by kynurenine---oxoglutarate transaminase / cysteine-S-conjugate beta-lyase / glutamine---phenylpyruvate transaminase: Kyat; kynurenine/2-aminoadipate aminotransferase: 140755224.
  3-Hydroxykynurenamine => 4,8-Dihydroxyquinoline. 3-Hydroxykynurenamine + Oxygen <=> 4,8-Dihydroxyquinoline + Ammonia + Hydrogen peroxide (R04907, EC 1.4.3.4). Catalysed by monoamine oxidase: shps (140748663).
  2-Oxoadipate => Glutaryl-CoA. 2-Oxoadipate + CoA + NAD+ <=> Glutaryl-CoA + CO2 + NADH + H+ (R01933, EC 1.2.1.-). Catalysed by dihydrolipoyl dehydrogenase: DLDH (140750989); 2-oxoadipate dehydrogenase E1 component: 140757950.
  Glutaryl-CoA => Crotonoyl-CoA. Glutaryl-CoA + Electron-transferring flavoprotein <=> Crotonoyl-CoA + Reduced electron-transferring flavoprotein + CO2 (R02488, EC 1.3.8.6). Catalysed by glutaryl-CoA dehydrogenase: 140757376.
  Crotonoyl-CoA => (S)-3-Hydroxybutanoyl-CoA. (S)-3-Hydroxybutanoyl-CoA <=> Crotonoyl-CoA + H2O (R03026, EC 4.2.1.17). Catalysed by enoyl-CoA hydratase: Echs1 (140744518); enoyl-CoA hydratase / long-chain 3-hydroxyacyl-CoA dehydrogenase: Mtpalpha (140747967).
  (S)-3-Hydroxybutanoyl-CoA => Acetoacetyl-CoA. (S)-3-Hydroxybutanoyl-CoA + NAD+ <=> Acetoacetyl-CoA + NADH + H+ (R01975, EC 1.1.1.35). Catalysed by 3-hydroxyacyl-CoA dehydrogenase: 3HCD (140753793).
  Acetoacetyl-CoA => Acetyl-CoA. 2 Acetyl-CoA <=> CoA + Acetoacetyl-CoA (R00238, EC 2.3.1.9). Catalysed by acetyl-CoA C-acetyltransferase: Acat1 (140744982).
  5-Hydroxykynurenine => 5-Hydroxykynurenamine. 5-Hydroxykynurenamine + CO2 <=> 5-Hydroxykynurenine (R04909, EC 4.1.1.28). Catalysed by aromatic-L-amino-acid/L-tryptophan decarboxylase: 140747946.
  5-Hydroxykynurenamine => 4,6-Dihydroxyquinoline. 5-Hydroxykynurenamine + H2O + Oxygen <=> 4,6-Dihydroxyquinoline + Ammonia + Hydrogen peroxide + H2O (R04908, EC 1.4.3.4). Catalysed by monoamine oxidase: shps.
  Serotonin => 5-Hydroxyindoleacetaldehyde. Serotonin + H2O + Oxygen <=> 5-Hydroxyindoleacetaldehyde + Ammonia + Hydrogen peroxide (R02908, EC 1.4.3.4). Catalysed by monoamine oxidase: shps.
  5-Hydroxyindoleacetaldehyde => 5-Hydroxyindoleacetate. 5-Hydroxyindoleacetaldehyde + NAD+ + H2O <=> 5-Hydroxyindoleacetate + H+ + NADH (R04903, EC 1.2.1.3). Catalysed by aldehyde dehydrogenase family 7 member A1: Aldh7A1.
  Tryptamine => Indole-3-acetaldehyde. Tryptamine + H2O + Oxygen <=> Indole-3-acetaldehyde + Ammonia + Hydrogen peroxide (R02173, EC 1.4.3.4). Catalysed by monoamine oxidase: shps.
